Organism: Rattus norvegicus (translated from human by orthology)

Regulation collected from pathway and interaction resources:
1. Prkcd activates [this gene product] [PhosphoSite, SIGNOR; PMID 25419709]
2. Transcription factors without a cited paper, each regulates transcription of [this gene product]: A6IQA5, Foxo6 [JASPAR, KEGG, DoRothEA confidence C]
3. Binding partners, no direction known: A0A0G2K4X8 [BioGRID, HINT, HPRD, HuRI, InnateDB, IntAct, SPIKE; PMID 18287534, 16278047, 20473970, 32296183, 17145710]; Cul1 [HINT, HPRD, InnateDB, SPIKE; PMID 16278047, 20473970, 17145710]

Target: Fbxo25
Identifier: F1M4T6